# Steroid degradation - Desulfoluna limicola
KEGG pathway dek00984
Organism: Desulfoluna limicola (Prokaryotes > Bacteria > Thermodesulfobacteriota > Desulfoluna)
Derived from the reference map by orthology, which does not show that the pathway is active here.
Class: Metabolism > Xenobiotics biodegradation and metabolism

## Reactions
  3-[(3aS,4S,5R,7aS)-5-Hydroxy-7a-methyl-1-oxooctahydro-1H-inden-4-yl]-3-oxopropanoyl-CoA => Acetyl-CoA + (3aS,4S,5R,7aS)-5-Hydroxy-7a-methyl-1-oxooctahydro-1H-indene-4-carboxyl-CoA. 3-[(3aS,4S,5R,7aS)-5-Hydroxy-7a-methyl-1-oxooctahydro-1H-inden-4-yl]-3-oxopropanoyl-CoA + CoA <=> (3aS,4S,5R,7aS)-5-Hydroxy-7a-methyl-1-oxooctahydro-1H-indene-4-carboxyl-CoA + Acetyl-CoA (R13479, EC 2.3.1.16). Catalysed by acetyl-CoA acyltransferase: hadHB_1 (DSLASN_16460), hadHB_2 (DSLASN_17180), DSLASN_18610, DSLASN_34500.
  9-Carboxy-6-methyl-3,7-dioxononanoyl-CoA => Acetyl-CoA + 7-Carboxy-4-methyl-5-oxoheptanoyl-CoA. 9-Carboxy-6-methyl-3,7-dioxononanoyl-CoA + CoA <=> 7-Carboxy-4-methyl-5-oxoheptanoyl-CoA + Acetyl-CoA (R13483, EC 2.3.1.16). Catalysed by acetyl-CoA acyltransferase: hadHB_1, hadHB_2, DSLASN_18610, DSLASN_34500.
  3,24-Dioxocholest-4-en-26-oyl-CoA => Propanoyl-CoA + 3-Oxochol-4-en-24-oyl-CoA. 3,24-Dioxocholest-4-en-26-oyl-CoA + CoA <=> 3-Oxochol-4-en-24-oyl-CoA + Propanoyl-CoA (R13467, EC 2.3.1.16). Catalysed by acetyl-CoA acyltransferase: hadHB_1, hadHB_2, DSLASN_18610, DSLASN_34500.
  3,22-Dioxochol-4-en-24-oyl-CoA => Acetyl-CoA + 3-Oxopregnene-20-carboxyl-CoA. 3,22-Dioxochol-4-en-24-oyl-CoA + CoA <=> 3-Oxopregnene-20-carboxyl-CoA + Acetyl-CoA (R13471, EC 2.3.1.16). Catalysed by acetyl-CoA acyltransferase: hadHB_1, hadHB_2, DSLASN_18610, DSLASN_34500.
